Pathway: Homologous recombination - Fervidibacillus halotolerans
KEGG pathway fhl03440
Organism: Fervidibacillus halotolerans (Prokaryotes > Bacteria > Bacilli > Fervidibacillus)
The steps and any description are KEGG's general ones. This genome's genes are matched to them by orthology.
Only part of this genome's gene assignments is listed here.
Class: Genetic Information Processing > Replication and repair

Genes
  pnp (OE105_05495): polyribonucleotide nucleotidyltransferase [K00962; EC 2.7.7.8]
  dnaB (OE105_12050): replicative DNA helicase [K02314; EC 5.6.2.3]
  dnaG (OE105_07535): DNA primase [K02316; EC 2.7.7.101]
  polA (OE105_08470): DNA polymerase I [K02335; EC 2.7.7.7]
  dnaE (OE105_08550): DNA polymerase III subunit alpha [K02337; EC 2.7.7.7]
  dnaN (OE105_12160): DNA polymerase III subunit beta [K02338; EC 2.7.7.7]
  holA (OE105_07705): DNA polymerase III subunit delta [K02340; EC 2.7.7.7]
  holB (OE105_12330): DNA polymerase III subunit delta' [K02341; EC 2.7.7.7]
  dnaX (OE105_12240): DNA polymerase III subunit gamma/tau [K02343; EC 2.7.7.7]
  ssb (OE105_12075): single-strand DNA-binding protein [K03111]
  ruvA (OE105_08000): Holliday junction branch migration protein RuvA [K03550]
  ruvB (OE105_07995): holliday junction DNA helicase RuvB [K03551; EC 5.6.2.4]
  recA (OE105_05315): recombination protein RecA [K03553]
  recO (OE105_07560): DNA repair protein RecO (recombination protein O) [K03584]
  recF (OE105_12170): DNA replication and repair protein RecF [K03629]
  recN (OE105_07120): DNA repair protein RecN (Recombination protein N) [K03631]
  recG (OE105_05955): ATP-dependent DNA helicase RecG [K03655; EC 5.6.2.4]
  pcrA (OE105_00165): ATP-dependent DNA helicase UvrD/PcrA/SRS2 [K03657; EC 5.6.2.4]
  recU (OE105_06410): recombination protein U [K03700]
  priA (OE105_06025): primosomal protein N' (replication factor Y) (superfamily II helicase) [K04066; EC 5.6.2.4]
  recR (OE105_12250): recombination protein RecR [K06187]
  recJ (OE105_07945): single-stranded-DNA-specific exonuclease [K07462; EC 3.1.-.-]
  dnaI (OE105_08430): primosomal protein DnaI [K11144]
  addA (OE105_02595): ATP-dependent helicase/nuclease subunit A [K16898; EC 5.6.2.4, 3.1.-.-]
  addB (OE105_02590): ATP-dependent helicase/nuclease subunit B [K16899; EC 5.6.2.4, 3.1.-.-]
